Urate degradation in Amphilophus citrinellus

Class: Purine metabolism. Proteins placed by automatic annotation (unreviewed entries).

Sub-pathway: (S)-allantoin from urate
Step 1 of 3: factor independent urate hydroxylase (EC 1.7.3.3). Genes: ENSACIG00000014269.1 (A0A3Q0S0B0)
  urate + O2 + H2O = 5-hydroxyisourate + H2O2 [RHEA:21368]
Step 3 of 3: 2-oxo-4-hydroxy-4-carboxy-5-ureidoimidazoline decarboxylase (EC 4.1.1.97). Genes: ENSACIG00000021969.1 (A0A3Q0T2Y0)
  5-hydroxy-2-oxo-4-ureido-2,5-dihydro-1H-imidazole-5-carboxylate + H(+) = (S)-allantoin + CO2 [RHEA:26301]
